# Exopolysaccharide biosynthesis - Oceanobacillus sp. 143
KEGG pathway ocb00543
Organism: Oceanobacillus sp. 143 (Prokaryotes > Bacteria > Bacillati > Bacillota)
Genes are placed on KEGG's reference pathway by orthology. The organism may not use every step.
Class: Metabolism > Glycan biosynthesis and metabolism

## Genes
* CV093_18785: undecaprenyl-phosphate alpha-N-acetylglucosaminyl 1-phosphate transferase [K02851; EC 2.7.8.33, 2.7.8.35]
* CV093_07525: glycosyltransferase [K11936; EC 2.4.1.-]
* CV093_17930: serine acetyltransferase [K00640; EC 2.3.1.30]
